# Lipid metabolism > lipid trafficking > endoplasmic reticulum-plastid lipid transfer > lipid trafficking cofactor (TGD4)

Organism: Coffea canephora
Source: MapMan bin assignment (PLAZA 5.0)

Genes assigned to this bin (1):
- Cc08_g04620

Identifier: 5.8.2.3
Parent bin: Lipid metabolism > lipid trafficking > endoplasmic reticulum-plastid lipid transfer
